Valine, leucine and isoleucine biosynthesis - Laribacter hongkongensis
KEGG pathway lhk00290
Organism: Laribacter hongkongensis (Prokaryotes > Bacteria > Betaproteobacteria > Laribacter)
Derived from the reference map by orthology, which does not show that the pathway is active here.
Only part of this genome's gene assignments is listed here.
Class: Metabolism > Amino acid metabolism

Valine/isoleucine biosynthesis, pyruvate => valine / 2-oxobutanoate => isoleucine (module M00019, complete in this genome)
1) Pyruvate => (S)-2-Acetolactate. (S)-2-Acetolactate + CO2 <=> 2 Pyruvate (R00226, EC 2.2.1.6). Catalysed by acetolactate synthase I/II/III large subunit: ilvI (LHK_00156); acetolactate synthase I/III small subunit: ilvH (LHK_00157).
2) (S)-2-Acetolactate <=> 3-Hydroxy-3-methyl-2-oxobutanoic acid (R05071, EC 1.1.1.86). Catalysed by ketol-acid reductoisomerase: ilvC (LHK_00158).
3) 3-Hydroxy-3-methyl-2-oxobutanoic acid <=> (R)-2,3-Dihydroxy-3-methylbutanoate. (R)-2,3-Dihydroxy-3-methylbutanoate + NADP+ <=> 3-Hydroxy-3-methyl-2-oxobutanoic acid + NADPH + H+ (R04440, EC 1.1.1.86). Catalysed by ketol-acid reductoisomerase: ilvC.
Alternative to steps 2-3: (S)-2-Acetolactate => (R)-2,3-Dihydroxy-3-methylbutanoate. (R)-2,3-Dihydroxy-3-methylbutanoate + NADP+ <=> (S)-2-Acetolactate + NADPH + H+ (R04439, EC 1.1.1.86). Catalysed by ketol-acid reductoisomerase: ilvC.
4) (R)-2,3-Dihydroxy-3-methylbutanoate => 3-Methyl-2-oxobutanoic acid. (R)-2,3-Dihydroxy-3-methylbutanoate <=> 3-Methyl-2-oxobutanoic acid + H2O (R04441, EC 4.2.1.9). Catalysed by dihydroxy-acid dehydratase: ilvD (LHK_02244).
5) 3-Methyl-2-oxobutanoic acid => L-Valine. L-Valine + 2-Oxoglutarate <=> 3-Methyl-2-oxobutanoic acid + L-Glutamate (R01214, EC 2.6.1.42). Catalysed by branched-chain amino acid aminotransferase: ilvE (LHK_02145).
6) New starting compound: 2-Oxobutanoate => (S)-2-Aceto-2-hydroxybutanoate. Pyruvate + 2-Oxobutanoate <=> (S)-2-Aceto-2-hydroxybutanoate + CO2 (R08648, EC 2.2.1.6). Catalysed by acetolactate synthase I/II/III large subunit: ilvI; acetolactate synthase I/III small subunit: ilvH.
7) (S)-2-Aceto-2-hydroxybutanoate <=> (R)-3-Hydroxy-3-methyl-2-oxopentanoate (R05069, EC 1.1.1.86). Catalysed by ketol-acid reductoisomerase: ilvC.
8) (R)-3-Hydroxy-3-methyl-2-oxopentanoate <=> (R)-2,3-Dihydroxy-3-methylpentanoate. (R)-2,3-Dihydroxy-3-methylpentanoate + NADP+ <=> (R)-3-Hydroxy-3-methyl-2-oxopentanoate + NADPH + H+ (R05068, EC 1.1.1.86). Catalysed by ketol-acid reductoisomerase: ilvC.
9) (R)-2,3-Dihydroxy-3-methylpentanoate => (S)-3-Methyl-2-oxopentanoic acid. (R)-2,3-Dihydroxy-3-methylpentanoate <=> (S)-3-Methyl-2-oxopentanoic acid + H2O (R05070, EC 4.2.1.9). Catalysed by dihydroxy-acid dehydratase: ilvD.
10) (S)-3-Methyl-2-oxopentanoic acid => L-Isoleucine. L-Isoleucine + 2-Oxoglutarate <=> (S)-3-Methyl-2-oxopentanoic acid + L-Glutamate (R02199, EC 2.6.1.42). Catalysed by branched-chain amino acid aminotransferase: ilvE.

Leucine biosynthesis, 2-oxoisovalerate => 2-oxoisocaproate (module M00432, complete in this genome)
1) 3-Methyl-2-oxobutanoic acid + Acetyl-CoA => alpha-Isopropylmalate. alpha-Isopropylmalate + CoA <=> Acetyl-CoA + 3-Methyl-2-oxobutanoic acid + H2O (R01213, EC 2.3.3.13). Catalysed by 2-isopropylmalate synthase: leu1 (LHK_00128).
2) alpha-Isopropylmalate <=> (2R,3S)-3-Isopropylmalate. alpha-Isopropylmalate <=> 2-Isopropylmaleate + H2O (R03968, EC 4.2.1.33). Catalysed by 3-isopropylmalate/(R)-2-methylmalate dehydratase large subunit: leu2 (LHK_00701); 3-isopropylmalate/(R)-2-methylmalate dehydratase small subunit: leuD2 (LHK_00704). Then: (2R,3S)-3-Isopropylmalate <=> 2-Isopropylmaleate + H2O (R04001, EC 4.2.1.33). Catalysed by 3-isopropylmalate/(R)-2-methylmalate dehydratase large subunit: leu2; 3-isopropylmalate/(R)-2-methylmalate dehydratase small subunit: leuD2.
3) (2R,3S)-3-Isopropylmalate => 4-Methyl-2-oxopentanoate. (2R,3S)-3-Isopropylmalate + NAD+ <=> (2S)-2-Isopropyl-3-oxosuccinate + NADH + H+ (R04426, EC 1.1.1.85). Catalysed by 3-isopropylmalate dehydrogenase: leuB (LHK_01242). Then: 4-Methyl-2-oxopentanoate + CO2 <=> (2S)-2-Isopropyl-3-oxosuccinate (R01652). Non-enzymatic.

Isoleucine biosynthesis, pyruvate => 2-oxobutanoate (module M00535, partly present)
1) Pyruvate => (R)-2-Methylmalate. Reaction R07399.
2) (R)-2-Methylmalate => 2-Methylmaleate. (R)-2-Methylmalate <=> 2-Methylmaleate + H2O (R03896, EC 4.2.1.35). Catalysed by 3-isopropylmalate/(R)-2-methylmalate dehydratase large subunit: leu2; 3-isopropylmalate/(R)-2-methylmalate dehydratase small subunit: leuD2.
3) 2-Methylmaleate => D-erythro-3-Methylmalate. 2-Methylmaleate + H2O <=> D-erythro-3-Methylmalate (R03898, EC 4.2.1.35). Catalysed by 3-isopropylmalate/(R)-2-methylmalate dehydratase large subunit: leu2; 3-isopropylmalate/(R)-2-methylmalate dehydratase small subunit: leuD2.
4) D-erythro-3-Methylmalate => 2-Oxobutanoate. 2-Oxobutanoate + CO2 + NADH + H+ <=> D-erythro-3-Methylmalate + NAD+ (R00994, EC 1.1.1.85). Catalysed by 3-isopropylmalate dehydrogenase: leuB.

Further reactions
L-Threonine => 2-Oxobutanoate. L-Threonine <=> 2-Oxobutanoate + Ammonia (R00996, EC 4.3.1.19). Catalysed by threonine dehydratase: ilvA (LHK_00976).
3-Methyl-2-oxobutanoic acid <=> L-Valine. L-Valine + Pyruvate <=> 3-Methyl-2-oxobutanoic acid + L-Alanine (R01215, EC 2.6.1.66). Catalysed by alanine-synthesizing transaminase: LHK_02491.
L-Leucine <=> 4-Methyl-2-oxopentanoate. L-Leucine + 2-Oxoglutarate <=> 4-Methyl-2-oxopentanoate + L-Glutamate (R01090, EC 2.6.1.42). Catalysed by branched-chain amino acid aminotransferase: ilvE.

Modules complete in this genome
Valine/isoleucine biosynthesis, pyruvate => valine / 2-oxobutanoate => isoleucine (M00019)
Isoleucine biosynthesis, threonine => 2-oxobutanoate => isoleucine (M00570)
Leucine biosynthesis, 2-oxoisovalerate => 2-oxoisocaproate (M00432)
